# Mismatch repair - Caldisericum exile
KEGG pathway cex03430
Organism: Caldisericum exile (Prokaryotes > Bacteria > Caldisericota > Caldisericum)
Genes are placed on KEGG's reference pathway by orthology. The organism may not use every step.
Class: Genetic Information Processing > Replication and repair

[Genes]
mutS2 (CSE_10100): MutS2 protein [K07456]
pcrA (CSE_10720): ATP-dependent DNA helicase PcrA [K03657; EC 5.6.2.4]
ssb (CSE_03360): single-stranded DNA-binding protein [K03111]
dnaE (CSE_12910): DNA polymerase III alpha subunit [K02337; EC 2.7.7.7]
dnaN (CSE_00030): DNA polymerase III subunit beta [K02338; EC 2.7.7.7]
dnaX (CSE_08390): DNA polymerase III gamma and tau subunits [K02343; EC 2.7.7.7]
holA (CSE_10020): putative DNA polymerase III subunit delta [K02340; EC 2.7.7.7]
holB (CSE_03910): putative DNA polymerase III delta' subunit [K02341; EC 2.7.7.7]
ligA (CSE_06250): DNA ligase [K01972; EC 6.5.1.2]
